L-lysine biosynthesis via DAP pathway in Glonium stellatum

Class: Amino-acid biosynthesis. Proteins placed by automatic annotation (unreviewed entries).

Sub-pathway: (S)-tetrahydrodipicolinate from L-aspartate
Step 2 of 4: aspartate-semialdehyde dehydrogenase (EC 1.2.1.11). Genes: AOQ84DRAFT_356876 (A0A8E2JN48)
  L-aspartate 4-semialdehyde + phosphate + NADP(+) = 4-phospho-L-aspartate + NADPH + H(+) [RHEA:24284]
